L-isoleucine biosynthesis in Lentibacillus salicampi

Class: Amino-acid biosynthesis. Proteins placed by automatic annotation (unreviewed entries).

Sub-pathway: L-isoleucine from 2-oxobutanoate
Step 1 of 4: acetolactate synthase (EC 2.2.1.6). Genes: ilvN (E4U82_02670, A0A4Y9AE59), ilvB (E4U82_02665, A0A4Y9AE60)
  2 pyruvate + H(+) = (2S)-2-acetolactate + CO2 [RHEA:25249]
Step 2 of 4: ketol-acid reductoisomerase (NADP(+)) (EC 1.1.1.86); ketol-acid reductoisomerase [NAD(P)(+)] (EC 1.1.1.383). Genes: ilvC (E4U82_02675, A0A4Y9AGT5)
  (2R)-2,3-dihydroxy-3-methylbutanoate + NADP(+) = (2S)-2-acetolactate + NADPH + H(+) [RHEA:22068]
  (2R,3R)-2,3-dihydroxy-3-methylpentanoate + NADP(+) = (S)-2-ethyl-2-hydroxy-3-oxobutanoate + NADPH + H(+) [RHEA:13493]
Step 3 of 4: dihydroxy-acid dehydratase (EC 4.2.1.9). Genes: ilvD (E4U82_02660, A0A4Y9AGG4)
  (2R,3R)-2,3-dihydroxy-3-methylpentanoate = (S)-3-methyl-2-oxopentanoate + H2O [RHEA:27694]
  (2R)-2,3-dihydroxy-3-methylbutanoate = 3-methyl-2-oxobutanoate + H2O [RHEA:24809]
Step 4 of 4: branched-chain-amino-acid transaminase (EC 2.6.1.42). Genes: E4U82_02645 (A0A4Y9AIC9)
  L-leucine + 2-oxoglutarate = 4-methyl-2-oxopentanoate + L-glutamate [RHEA:18321]
  L-valine + 2-oxoglutarate = 3-methyl-2-oxobutanoate + L-glutamate [RHEA:24813]
  L-isoleucine + 2-oxoglutarate = (S)-3-methyl-2-oxopentanoate + L-glutamate [RHEA:24801]
